# Glycosaminoglycan biosynthesis - chondroitin sulfate / dermatan sulfate - Ostrea edulis (European flat oyster)
KEGG pathway oed00532
Organism: Ostrea edulis (European flat oyster) (Eukaryotes > Animals > other Protostomes > Mollusks)
The steps and any description are KEGG's general ones. This genome's genes are matched to them by orthology.
Class: Metabolism > Glycan biosynthesis and metabolism

Glycosaminoglycans (GAGs) are linear polysaccharide chains consisting of repeating disaccharide units and form proteglycans by covalently attaching to their core proteins. Chondroitin sulfate (CS) is a glycosaminoglycan with the disaccharide unit of beta-D-galactosamine (GalNAc) and beta-D-glucuronic acid (GlcA), and often modified with ester-linked sulfate at certain positions. Dermatan sulfate (DS) is a modified form of CS, in which a portion of D-glucuronate residues is epimerized to L-iduronates (IdoA). CS and DS are linked to serine residues in core proteins via a linkage tetrasaccharide formed by the transfer of xylose and three more residues. The assembly process of CS is initiated by transferring GalNAc residue to the linkage tetrasaccharide. The polymerization is catalyzed by bifunctional enzymes (chondroitin synthases) possessing both beta 1,3 glucuronosyltransferase and beta 1,4 N-acetylgalactosaminyltransferase activities. Chondroitin polymerization also requires the action of the chondroitin polymerizing factor. There are various O-sulfation patterns in CS and DS, where 4-O sulfation and 6-O sulfation of GalNAc and 2-O-sulfation of the uronic acids (GlcA / IdoA) are mainly found.

## Glycosaminoglycan biosynthesis, chondroitin sulfate backbone (module M00058, complete in this genome)
1. (Gal)2 (GlcA)1 (Xyl)1 (Ser)1 => (Gal)2 (GalNAc)1 (GlcA)1 (Xyl)1 (Ser)1. UDP-N-acetyl-D-galactosamine + G00157 <=> UDP + G00158 (R05929, EC 2.4.1.174). Catalysed by chondroitin sulfate N-acetylgalactosaminyltransferase 1/2: 125672055.
2. (Gal)2 (GalNAc)1 (GlcA)1 (Xyl)1 (Ser)1 => (Gal)2 (GalNAc)1 (GlcA)2 (Xyl)1 (Ser)1. UDP-D-glucuronate + G00158 <=> UDP + G00159 (R05931, EC 2.4.1.226). Catalysed by chondroitin polymerizing factor: 125665936; chondroitin sulfate synthase: 125650524.
3. (Gal)2 (GalNAc)1 (GlcA)2 (Xyl)1 (Ser)1 => (Gal)2 (GalNAc)2 (GlcA)2 (Xyl)1 (Ser)1. UDP-N-acetyl-D-galactosamine + G00159 <=> UDP + G00160 (R05932, EC 2.4.1.175). Catalysed by chondroitin polymerizing factor: 125665936; chondroitin sulfate synthase: 125650524.

## Glycosaminoglycan biosynthesis, linkage tetrasaccharide (module M00057, partly present)
1. [Protein]-L-serine => (Xyl)1 (Ser)1. UDP-D-xylose + [Protein]-L-serine <=> UDP + G00154 (R05925, EC 2.4.2.26). Catalysed by protein xylosyltransferase: 125668694.
2. (Xyl)1 (Ser)1 => (Gal)1 (Xyl)1 (Ser)1. Reaction R05926. No gene is listed for this step.
3. (Gal)1 (Xyl)1 (Ser)1 => (Gal)2 (Xyl)1 (Ser)1. UDP-D-galactose + G00155 <=> UDP + G00156 (R05927, EC 2.4.1.134). Catalysed by galactosylxylosylprotein 3-beta-galactosyltransferase: 125663861.
4. (Gal)2 (Xyl)1 (Ser)1 => (Gal)2 (GlcA)1 (Xyl)1 (Ser)1. UDP-D-glucuronate + G00156 <=> UDP + G00157 (R05928, EC 2.4.1.135). Catalysed by galactosylgalactosylxylosylprotein 3-beta-glucuronosyltransferase 3: 125648932.

## Other genes on the map
* 125655335: carbohydrate sulfotransferase 11-like [K01017; EC 2.8.2.5]
* 130048171: carbohydrate sulfotransferase 11-like [K01017; EC 2.8.2.5]
* 125675004: carbohydrate sulfotransferase 3-like isoform X1 [K01020; EC 2.8.2.17]
* 125675960: carbohydrate sulfotransferase 1-like [K01020; EC 2.8.2.17]
* 125647882: carbohydrate sulfotransferase 15-like isoform X1 [K08106; EC 2.8.2.33]
* 125648016: carbohydrate sulfotransferase 15-like [K08106; EC 2.8.2.33]
* 125653322: carbohydrate sulfotransferase 15-like [K08106; EC 2.8.2.33]
* 125658007: carbohydrate sulfotransferase 15-like [K08106; EC 2.8.2.33]
* 125671361: carbohydrate sulfotransferase 15-like isoform X2 [K08106; EC 2.8.2.33]
* 125671689: carbohydrate sulfotransferase 15-like [K08106; EC 2.8.2.33]
* 125680313: carbohydrate sulfotransferase 15-like [K08106; EC 2.8.2.33]

## Modules complete in this genome
* Glycosaminoglycan biosynthesis, chondroitin sulfate backbone (M00058)
